One subsystem of Gut microbiome atlas model msp_0217, a genome-scale metabolic model of Bacteroides ndongoniae (metagenomic species pangenome msp_0217): 16 reactions.
The model file names no subsystems; reactions are grouped by the subsystem or pathway that their identifiers have in BiGG, VMH, KEGG or MetaCyc, so a group may be only a fragment of its pathway.

reaction | equation | compartment | EC | gene rule | PMID
5,6,7,8-Tetrahydrofolate:NAD+ oxidoreductase | NADH + H+ + Dihydrofolate => NAD + Tetrahydrofolate | cytosol | 1.5.1.3 | - | -
dihydrofolate reductase | 2 NADP + Tetrahydrofolate => 2 NADPH + 2 H+ + Folate | cytosol | 1.5.1.3 | - | -
5,6,7,8-Tetrahydrofolate:NAD+ oxidoreductase | 2 NAD + Tetrahydrofolate <=> 2 NADH + 2 H+ + Folate | cytosol | 1.5.1.3 | - | -
5,6,7,8-Tetrahydrofolate:NADP+ oxidoreductase | NADPH + H+ + Dihydrofolate => NADP + Tetrahydrofolate | cytosol | 1.5.1.3 | - | -
5,10-methylenetetrahydrofolate:NADP+ oxidoreductase | NADP + 5-10-Methylenetetrahydrofolate <=> NADPH + 5-10-Methenyltetrahydrofolate | cytosol | 1.5.1.5 | - | -
5,10-Methenyltetrahydrofolate 5-hydrolase(decyclizing) | H2O + 5-10-Methenyltetrahydrofolate <=> H+ + 10-Formyltetrahydrofolate | cytosol | 3.5.4.9, 6.3.4.3 | - | -
10-Formyltetrahydrofolate:L-methionyl-tRNA N-formyltransferase | 10-Formyltetrahydrofolate + L-Methionyl-tRNA => H+ + Tetrahydrofolate + N-Formylmethionyl-tRNA | cytosol | 2.1.2.9 | - | -
S-Aminomethyldihydrolipoylprotein:(6S)-tetrahydrofolate | H2O + 5-10-Methenyltetrahydrofolate <=> H+ + 5-Formyltetrahydrofolate | cytosol | 2.1.2.10 | - | -
5-Formyltetrahydrofolate cyclo-ligase (ADP-forming) | ATP + 5-Formyltetrahydrofolate => ADP + Phosphate + 5-10-Methenyltetrahydrofolate | cytosol | 6.3.3.2 | - | -
rxn03005 | H2O + 5-10-Methenyltetrahydrofolate + GAR => 2 H+ + Tetrahydrofolate + N-Formyl-GAR | cytosol | 2.1.2.2 | - | -
5-Formyltetrahydrofolate:L-glutamate N-formiminotransferase | L-Glutamate + 5-Formyltetrahydrofolate => H+ + Tetrahydrofolate + N-Formyl-L-glutamate | cytosol | 2.1.2.5 | - | -
5-methyltetrahydrofolate:NADP+ oxidoreductase | NADPH + H+ + 5-10-Methylenetetrahydrofolate => NADP + 5-Methyltetrahydrofolate | cytosol | 1.5.1.20, 1.7.99.5 | - | -
Dihydrofolate:NAD+ oxidoreductase | NAD + Dihydrofolate => NADH + H+ + Folate | cytosol | 1.5.1.3 | - | -
Dihydrofolate:NADP+ oxidoreductase | NADP + Dihydrofolate => NADPH + H+ + Folate | cytosol | 1.5.1.3 | - | -
5-Formiminotetrahydrofolate ammonia-lyase (cyclizing) | 2 H+ + 5-Formiminotetrahydrofolate => NH3 + 5-10-Methenyltetrahydrofolate | cytosol | 4.3.1.4 | - | -
5-methyltetrahydrofolate:NAD+ oxidoreductase | NADH + H+ + 5-10-Methylenetetrahydrofolate => NAD + 5-Methyltetrahydrofolate | cytosol | 1.5.1.20 | - | -

Subsystem: One carbon pool by folate